Alanine, aspartate and glutamate metabolism - Sulfurimonas marina
KEGG pathway smax00250
Organism: Sulfurimonas marina (Prokaryotes > Bacteria > Campylobacterota > Sulfurimonas)
Derived from the reference map by orthology, which does not show that the pathway is active here.
Only part of this genome's gene assignments is listed here.
Class: Metabolism > Amino acid metabolism

Reactions
L-Glutamate <=> Ammonia + 2-Oxoglutarate. L-Glutamate + NADP+ + H2O <=> 2-Oxoglutarate + Ammonia + NADPH + H+ (R00248, EC 1.4.1.13, 1.4.1.4). Catalysed by glutamate dehydrogenase (NADP+): FJR03_03510; glutamate synthase (NADPH) large chain: gltB (FJR03_06585); glutamate synthase (NADPH) small chain: FJR03_06580.
L-Glutamine + 2-Oxoglutarate => L-Glutamate. 2 L-Glutamate + NADP+ <=> L-Glutamine + 2-Oxoglutarate + NADPH + H+ (R00114, EC 1.4.1.13). Catalysed by glutamate synthase (NADPH) large chain: gltB; glutamate synthase (NADPH) small chain: FJR03_06580.
L-Glutamate => L-Glutamine. ATP + L-Glutamate + Ammonia <=> ADP + Orthophosphate + L-Glutamine (R00253, EC 6.3.1.2). Catalysed by glutamine synthetase: glnA (FJR03_09790).
L-Glutamine => Ammonia + L-Glutamate. L-Glutamine + H2O <=> L-Glutamate + Ammonia (R00256, EC 3.5.1.2, 6.3.5.5). Catalysed by glutaminase: FJR03_05535; carbamoyl-phosphate synthase large subunit: carB (FJR03_03655); carbamoyl-phosphate synthase small subunit: carA (FJR03_10415); phosphoribosylformylglycinamidine synthase subunit PurQ / glutaminase: purQ (FJR03_02530).
L-Glutamine => Carbamoyl phosphate. 2 ATP + L-Glutamine + HCO3- + H2O <=> 2 ADP + Orthophosphate + L-Glutamate + Carbamoyl phosphate (R00575, EC 6.3.5.5). Catalysed by carbamoyl-phosphate synthase large subunit: carB; carbamoyl-phosphate synthase small subunit: carA.
2-Oxoglutaramate => 2-Oxoglutarate. 2-Oxoglutaramate + H2O <=> 2-Oxoglutarate + Ammonia (R00269, EC 3.5.1.3). Catalysed by omega-amidase: FJR03_00065.
L-Glutamine => D-Glucosamine 6-phosphate. L-Glutamine + D-Fructose 6-phosphate <=> L-Glutamate + D-Glucosamine 6-phosphate (R00768, EC 2.6.1.16). Catalysed by glutamine---fructose-6-phosphate transaminase (isomerizing): glmS (FJR03_03575), glmS (FJR03_06655).
L-Glutamine => 5-Phosphoribosylamine. 5-Phosphoribosylamine + Diphosphate + L-Glutamate <=> L-Glutamine + 5-Phospho-alpha-D-ribose 1-diphosphate + H2O (R01072, EC 2.4.2.14). Catalysed by amidophosphoribosyltransferase: FJR03_09645.
(S)-1-Pyrroline-5-carboxylate <=> L-Glutamate. (S)-1-Pyrroline-5-carboxylate + NAD+ + 2 H2O <=> L-Glutamate + NADH + H+ (R00707, EC 1.2.1.88). Catalysed by RHH-type transcriptional regulator, proline utilization regulon repressor / proline dehydrogenase / delta 1-pyrroline-5-carboxylate dehydrogenase: FJR03_03160.
(S)-1-Pyrroline-5-carboxylate <=> L-Glutamate. (S)-1-Pyrroline-5-carboxylate + NADP+ + 2 H2O <=> L-Glutamate + NADPH + H+ (R00708, EC 1.2.1.88). Catalysed by RHH-type transcriptional regulator, proline utilization regulon repressor / proline dehydrogenase / delta 1-pyrroline-5-carboxylate dehydrogenase: FJR03_03160.
Pyruvate => L-Alanine. L-Alanine + NAD+ + H2O <=> Pyruvate + Ammonia + NADH + H+ (R00396, EC 1.4.1.1). Catalysed by alanine dehydrogenase: ald (FJR03_02755).
2-Oxosuccinamate => Oxaloacetate. 2-Oxosuccinamate + H2O <=> Oxaloacetate + Ammonia (R00348, EC 3.5.1.3). Catalysed by omega-amidase: FJR03_00065.
L-Aspartate <=> Oxaloacetate. L-Aspartate + 2-Oxoglutarate <=> Oxaloacetate + L-Glutamate (R00355, EC 2.6.1.1). Catalysed by aspartate aminotransferase: FJR03_06135.
L-Aspartate => Oxaloacetate. L-Aspartate + H2O + Oxygen <=> Oxaloacetate + Ammonia + Hydrogen peroxide (R00357, EC 1.4.3.16). Catalysed by L-aspartate oxidase: nadB (FJR03_09365).
L-Aspartate => N6-(1,2-Dicarboxyethyl)-AMP. GTP + IMP + L-Aspartate <=> GDP + Orthophosphate + N6-(1,2-Dicarboxyethyl)-AMP (R01135, EC 6.3.4.4). Catalysed by adenylosuccinate synthase: FJR03_10435.
N6-(1,2-Dicarboxyethyl)-AMP => Fumarate. N6-(1,2-Dicarboxyethyl)-AMP <=> Fumarate + AMP (R01083, EC 4.3.2.2). Catalysed by adenylosuccinate lyase: FJR03_11420.
L-Aspartate => N-Carbamoyl-L-aspartate. Carbamoyl phosphate + L-Aspartate <=> Orthophosphate + N-Carbamoyl-L-aspartate (R01397, EC 2.1.3.2). Catalysed by aspartate carbamoyltransferase catalytic subunit: FJR03_02400.
L-Aspartate => N-(L-Arginino)succinate. ATP + L-Citrulline + L-Aspartate <=> AMP + Diphosphate + N-(L-Arginino)succinate (R01954, EC 6.3.4.5). Catalysed by argininosuccinate synthase: FJR03_03900.
N-(L-Arginino)succinate => Fumarate. N-(L-Arginino)succinate <=> Fumarate + L-Arginine (R01086, EC 4.3.2.1). Catalysed by argininosuccinate lyase: argH (FJR03_04650).
